Lactobacillus kefiri strain KR (Tjmoutinho/Lactobacillus), a genome-scale metabolic model of Lentilactobacillus kefiri: subsystems with one or two reactions
The model file names no subsystems; reactions are grouped by the subsystem or pathway that their identifiers have in BiGG, VMH, KEGG or MetaCyc, so a group may be only a fragment of its pathway.

Benzoate degradation
1. (S)-3-Hydroxybutanoyl-CoA:NADP+ oxidoreductase (rxn01452_c), EC 1.1.1.157
   NADP + (S)-3-Hydroxybutyryl-CoA ⇌ NADPH + H+ + Acetoacetyl-CoA  (cytosol)
   Genes: (33962_._3_._peg_._2065 or 33962_._3_._peg_._2386) or (33962_._3_._peg_._2065 or 33962_._3_._peg_._2386)
2. 4-Carboxymuconolactone carboxy-lyase (rxn02483_c), EC 4.1.1.44
   H+ + 4-Carboxymuconolactone → CO2 + 3-oxoadipate-enol-lactone  (cytosol)
   Genes: 33962_._3_._peg_._750

Limonene and pinene degradation
1. trans-2-Methyl-5-isopropylhexa-2,5-dienal dehydrogenase (rxn04271_c), EC 1.2.1.-
   H2O + NAD + trans-2-Methyl-5-isopropylhexa-2,5-dienal ⇌ NADH + 2 H+ + trans-2-Methyl-5-isopropylhexa-2,5-dienoic acid  (cytosol)
   Genes: 33962_._3_._peg_._1122
2. cis-2-Methyl-5-isopropylhexa-2,5-dienal dehydrogenase (rxn04270_c), EC 1.2.1.-
   H2O + NAD + cis-2-Methyl-5-isopropylhexa-2,5-dienal ⇌ NADH + 2 H+ + cis-2-Methyl-5-isopropylhexa-2,5-dienoic acid  (cytosol)
   Genes: 33962_._3_._peg_._1122

S-adenosyl-L-methionine cycle I
1. S-ribosylhomocysteine lyase (rxn05958_c), EC 4.4.1.21
   S-Ribosylhomocysteine → Homocysteine + 4-5-dihydroxy-2-3-pentanedione  (cytosol)
   Genes: 33962_._3_._peg_._1660

homospermidine biosynthesis
1. Spermidine:putrescine 4-aminobutyltransferase (propane-1,3-diamine-forming) (rxn01405_c), EC 2.5.1.44, 2.5.1.45
   Putrescine + Spermidine ⇌ 1,3-Propanediamine + Homospermidine  (cytosol)
   Genes: 33962_._3_._peg_._1352

(aminomethyl)phosphonate degradation
1. diphosphate phosphohydrolase (rxn00001_c), EC 3.6.1.1
   H2O + PPi → 2 Phosphate + H+  (cytosol)
   Genes: 33962_._3_._peg_._1211

Tropane, piperidine and pyridine alkaloid biosynthesis
1. Putrescine:putrescine 4-aminobutyltransferase (ammonia-forming) (rxn00015_c), EC 2.5.1.44
   2 Putrescine ⇌ NH3 + Homospermidine  (cytosol)
   Genes: 33962_._3_._peg_._1352

beta-Alanine metabolism
1. N-Acetyl-beta-alanine amidohydrolase (rxn00658_c), EC 3.5.1.21
   H2O + N-Acetyl-beta-alanine ⇌ Acetate + beta-Alanine  (cytosol)
   Genes: 33962_._3_._peg_._1456
2. beta-alanyl-CoA ammonia-lyase (acryloyl-CoA-forming) (rxn02182_c), EC 4.3.1.6
   beta-Alanyl-CoA ⇌ NH3 + Acrylyl-CoA  (cytosol)
   Genes: 33962_._3_._peg_._1004

Phosphonate and phosphinate metabolism
1. CTP:ethanolamine-phosphate cytidylyltransferase (rxn02961_c), EC 2.7.7.14
   CTP + Ciliatine ⇌ PPi + H+ + CMPciliatine  (cytosol)
   Genes: 33962_._3_._peg_._1969

Ascorbate and aldarate metabolism
1. galactarate hydro-lyase (5-dehydro-4-deoxy-D-glucarate-forming) (rxn03887_c), EC 4.2.1.42
   D-Mucic acid → H2O + 5-Dehydro-4-deoxy-D-glucarate  (cytosol)
   Genes: 33962_._3_._peg_._2029
2. rxn07493 (rxn07493_c), EC 2.7.7.-, 2.7.7.69
   Phosphate + H+ + GDP-L-galactose ⇌ GDP + L-Galactose 1-phosphate  (cytosol)
   Genes: 33962_._3_._peg_._659

Taurine and hypotaurine metabolism
1. ATP:acetate phosphotransferase (rxn00225_c), EC 2.7.2.1, 2.7.2.15
   ATP + Acetate ⇌ ADP + Acetylphosphate  (cytosol)
   Genes: 33962_._3_._peg_._566 or 33962_._3_._peg_._984
2. acetyl-CoA:phosphate acetyltransferase (rxn00173_c), EC 2.3.1.8
   Phosphate + Acetyl-CoA ⇌ CoA + Acetylphosphate  (cytosol)
   Genes: 33962_._3_._peg_._418

Inositol phosphate metabolism
1. 1D-myo-Inositol 1-phosphate phosphohydrolase (rxn00881_c), EC 3.1.3.25
   H2O + Inositol 1-phosphate → Phosphate + L-Inositol  (cytosol)
   Genes: 33962_._3_._peg_._2255
2. 1D-myo-Inositol 4-phosphate phosphohydrolase (rxn00882_c), EC 3.1.3.25
   H2O + Inositol 4-phosphate → Phosphate + L-Inositol  (cytosol)
   Genes: 33962_._3_._peg_._2255

pyruvate fermentation to opines
1. N-(D-1-carboxyethyl)-beta-alanine:NAD+ oxidoreductase (beta-alanine-forming) (rxn00655_c), EC 1.5.1.26
   H2O + NAD + beta-Alanopine ⇌ NADH + Pyruvate + H+ + beta-Alanine  (cytosol)
   Genes: 33962_._3_._peg_._662

L-proline biosynthesis II (from arginine)
1. L-Citrulline N5-carbamoyldihydrolase (rxn00465_c), EC 3.5.1.20
   H2O + 2 H+ + Citrulline ⇌ CO2 + NH3 + Ornithine  (cytosol)
   Genes: 33962_._3_._peg_._1783 or 33962_._3_._peg_._374

poly(ribitol phosphate) wall teichoic acid biosynthesis I (B. subtilis)
1. UDP-N-acetyl-D-mannosamine:N-acetyl-beta-D-glucosaminyldiphosphoundecaprenol beta-1,4-N-acetylmannosaminyltransferase (rxn03852_c), EC 2.4.1.187
   UDP-N-acetyl-D-mannosamine + Undecaprenyl diphospho N-acetyl-glucosamine ⇌ UDP + N-Acetyl-beta-D-mannosaminyl-1,4-N-acetyl-D- glucosaminyldiphosphoundecaprenol  (cytosol)
   Genes: 33962_._3_._peg_._1460

Steroid biosynthesis
1. rxn07312 (rxn07312_c), EC 2.1.1.41
   S-Adenosyl-L-methionine + Cycloartenol ⇌ S-Adenosyl-homocysteine + H+ + 24-Methylenecycloartanol  (cytosol)
   Genes: 33962_._3_._peg_._661
2. S-Adenosyl-L-methionine:zymosterol C-methyltransferase (rxn03063_c), EC 2.1.1.41
   S-Adenosyl-L-methionine + Zymosterol ⇌ S-Adenosyl-homocysteine + H+ + Fecosterol  (cytosol)
   Genes: 33962_._3_._peg_._661

fructan biosynthesis
1. sucrose:sucrose 1'-beta-D-fructosyltransferase (rxn00012_c), EC 2.4.1.99
   2 Sucrose ⇌ D-Glucose + 1F-beta-D-Fructosylsucrose  (cytosol)
   Genes: 33962_._3_._peg_._1461 or 33962_._3_._peg_._1546

glycerol degradation I
1. glycerol transport in/out via diffusion reversible (rxn05581_c)
   Glycerol [cytosol] ⇌ Glycerol [extracellular]
   Genes: 33962_._3_._peg_._1354

citrate lyase activation
1. ATP:3'-dephospho-CoA 5-triphosphoribosyltransferase (rxn09320_c), EC 2.4.2.52, 2.7.8.25
   ATP + Dephospho-CoA ⇌ Adenine + 2'-(5''-triphosphoribosyl)-3'-dephospho-CoA  (cytosol)
   Genes: 33962_._3_._peg_._801

Clavulanic acid biosynthesis
1. rxn03762 (rxn03762_c), EC 2.5.1.66
   L-Arginine + Glyceraldehyde3-phosphate ⇌ Phosphate + H+ + L-N2-(2-Carboxyethyl)arginine  (cytosol)
   Genes: 33962_._3_._peg_._128 or 33962_._3_._peg_._811

Aminobenzoate degradation
1. Acylamide aminohydrolase (rxn03869_c), EC 3.5.1.4
   H2O + Benzamide → NH3 + Benzoate  (cytosol)
   Genes: 33962_._3_._peg_._236

acetyl-CoA fermentation to butanoate II
1. (S)-3-Hydroxybutanoyl-CoA:NADP+ oxidoreductase (rxn03861_c), EC 1.1.1.157, 1.1.1.36
   NADP + 3-Hydroxybutanoyl-CoA ⇌ NADPH + 2 H+ + Acetoacetyl-CoA  (cytosol)
   Genes: 33962_._3_._peg_._2065 or 33962_._3_._peg_._2386

Synthesis and degradation of ketone bodies
1. acetyl-CoA:acetoacetyl-CoA C-acetyltransferase (thioester-hydrolysing, carboxymethyl-forming) (rxn01454_c), EC 2.3.3.10, 4.1.3.5
   H2O + Acetyl-CoA + Acetoacetyl-CoA → CoA + H+ + HMG-CoA  (cytosol)
   Genes: 33962_._3_._peg_._575

Arachidonic acid metabolism
1. Glutathione: 15-HPETE oxidoreductase (rxn04841_c), EC 1.11.1.9
   2 GSH + 15(S)-HPETE ⇌ H2O + Oxidized glutathione + 15(S)-HETE  (cytosol)
   Genes: 33962_._3_._peg_._1583
2. Glutathione: 5-HPETE oxidoreductase (rxn04840_c), EC 1.11.1.9
   2 GSH + 5(S)-HPETE ⇌ H2O + Oxidized glutathione + 5-HETE  (cytosol)
   Genes: 33962_._3_._peg_._1583

Ether lipid metabolism
1. rxn07261 (rxn07261_c), EC 2.7.8.1
   CMP + 2 H+ + Plasmenylethanolamine ⇌ CDPethanolamine + 1-Alkenyl-2-acylglycerol  (cytosol)
   Genes: 33962_._3_._peg_._2202
2. CDPethanolamine:1-alkyl-2-acylglycerol ethanolaminephosphotransferase (rxn07100_c), EC 2.7.8.1
   CDPethanolamine + 1-Alkyl-2-acylglycerol ⇌ CMP + 2 H+ + 1-Alkyl-2-acylglycerophosphoethanolamine  (cytosol)
   Genes: 33962_._3_._peg_._2202

Lipoic acid metabolism
1. ATP:lipoate adenylyltransferase (rxn07584_c), EC 2.7.7.63
   ATP + Lipoate ⇌ PPi + Lipoyl-AMP  (cytosol)
   Genes: 33962_._3_._peg_._1044 or 33962_._3_._peg_._1285 or 33962_._3_._peg_._1341 or 33962_._3_._peg_._356

Polycyclic aromatic hydrocarbon degradation
1. rxn03921 (rxn03921_c), EC 1.2.1.-
   H2O + NAD + 1-Hydroxy-2-naphthaldehyde ⇌ NADH + 2 H+ + 1-Hydroxy-2-naphthoate  (cytosol)
   Genes: 33962_._3_._peg_._1122
2. 2-formylbenzoate:NAD+ oxidoreductase (rxn03915_c), EC 1.2.1.78
   H2O + NAD + o-Formylbenzoic acid ⇌ NADH + 2 H+ + Phthalate  (cytosol)
   Genes: 33962_._3_._peg_._1122

Chloroalkane and chloroalkene degradation
1. trans-3-Chloro-2-propene-1-ol:NAD+ oxidoreductase (rxn14054_c), EC 1.1.1.1
   NAD + trans-3-Chloro-2-propene-1-ol ⇌ NADH + H+ + 3-Chloroallyl aldehyde  (cytosol)
   Genes: 33962_._3_._peg_._1234 or 33962_._3_._peg_._1976 or 33962_._3_._peg_._521 or 33962_._3_._peg_._761 or 33962_._3_._peg_._830
2. cis-3-Chloro-2-propene-1-ol:NAD+ oxidoreductase (rxn14089_c), EC 1.1.1.1
   NAD + cis-3-Chloro-2-propene-1-ol ⇌ NADH + H+ + cis-3-Chloroallyl aldehyde  (cytosol)
   Genes: 33962_._3_._peg_._1234 or 33962_._3_._peg_._1976 or 33962_._3_._peg_._521 or 33962_._3_._peg_._761 or 33962_._3_._peg_._830

Flavone and flavonol biosynthesis
1. S-Adenosyl-L-methionine:5,7,4'-trihydroxyflavone 4'-O-methyltransferase (rxn02548_c), EC 2.1.1.75
   S-Adenosyl-L-methionine + Apigenin ⇌ S-Adenosyl-homocysteine + H+ + Acacetin  (cytosol)
   Genes: 33962_._3_._peg_._753

Carbon fixation in photosynthetic organisms
1. Sedoheptulose 1,7-bisphosphate 1-phosphohydrolase (rxn01345_c), EC 3.1.3.11, 3.1.3.37
   H2O + Sedoheptulose 1,7-bisphosphate → Phosphate + Sedoheptulose7-phosphate  (cytosol)
   Genes: 33962_._3_._peg_._2222
2. D-fructose-6-phosphate D-erythrose-4-phosphate-lyase (adding phosphate; acetyl-phosphate-forming) (rxn00548_c), EC 4.1.2.22
   Phosphate + D-fructose-6-phosphate → H2O + Acetylphosphate + D-Erythrose4-phosphate  (cytosol)
   Genes: 33962_._3_._peg_._1124 or 33962_._3_._peg_._1336

rubber biosynthesis
1. Farnesyl diphosphate:Isopentenyl diphosphate farnesyl cistransferase (rxn03843_c), EC 2.5.1.-
   Isopentenyldiphosphate + Farnesyldiphosphate → PPi + H+ + trans,trans,cis-Geranylgeranyl diphosphate  (cytosol)
   Genes: 33962_._3_._peg_._589

Nitrogen metabolism
1. nitrite:NADP+ oxidoreductase (rxn00572_c), EC 1.7.1.2, 1.7.1.3
   H2O + NADP + Nitrite ⇌ NADPH + H+ + Nitrate  (cytosol)
   Genes: 33962_._3_._peg_._1572

sophoraflavanone G biosynthesis
1. dimethylallyl-diphosphate:leachianone-G 2''-dimethylallyltransferase (rxn14090_c), EC 2.5.1.71
   DMAPP + Leachianone G ⇌ PPi + H+ + Sophoraflavanone G  (cytosol)
   Genes: 33962_._3_._peg_._486

formaldehyde oxidation II (glutathione-dependent)
1. S-(hydroxymethyl)glutathione:NADP+ oxidoreductase (rxn04938_c), EC 1.1.1.284
   NADP + S-(Hydroxymethyl)glutathione ⇌ NADPH + H+ + S-Formylglutathione  (cytosol)
   Genes: 33962_._3_._peg_._2270

heterolactic fermentation
1. rxn11040 (rxn11040_c), EC 1.1.1.343, 1.1.1.44
   NAD + 6-Phospho-D-gluconate ⇌ NADH + CO2 + D-Ribulose5-phosphate  (cytosol)
   Genes: 33962_._3_._peg_._776 or 33962_._3_._peg_._963

ATP biosynthesis
1. F(1)-ATPase (rxn10042_c), EC 3.6.3.14, 7.1.2.2
   ADP [cytosol] + Phosphate [cytosol] + 4 H+ [extracellular] ⇌ H2O [cytosol] + ATP [cytosol] + 3 H+ [cytosol]
   Genes: 33962_._3_._peg_._806 and 33962_._3_._peg_._807 and 33962_._3_._peg_._808 and 33962_._3_._peg_._809

D-Alanine metabolism
1. alanine racemase (rxn00283_c), EC 5.1.1.1
   L-Alanine ⇌ D-Alanine  (cytosol)
   Genes: 33962_._3_._peg_._138 or 33962_._3_._peg_._1936
2. D-AlanineD-Alanine ligase (ADP-forming) (rxn00851_c), EC 6.3.2.4
   ATP + 2 D-Alanine → ADP + Phosphate + H+ + Ala-Ala  (cytosol)

Lipopolysaccharide biosynthesis
1. CTP:3-deoxy-D-manno-octulosonate cytidylyltransferase (rxn02405_c), EC 2.7.7.38
   CTP + KDO → PPi + H+ + CMP-KDO  (cytosol)
   Genes: 33962_._3_._peg_._590

superpathway of methylglyoxal degradation
1. D-lactate dehydrogenase (rxn08783_c), EC 1.1.-.-, 1.1.2.4, 1.1.5.-
   D-Lactate + Ubiquinone-8 → Pyruvate + Ubiquinol-8  (cytosol)
   Genes: 33962_._3_._peg_._1291 or 33962_._3_._peg_._1499 or 33962_._3_._peg_._582

dibenzothiophene desulfurization
1. 2'-hydroxybiphenyl-2-sulfinate sulfohydrolase (rxn05060_c), EC 3.13.1.3
   H2O + 2'-Hydroxybiphenyl-2-sulfinate ⇌ Sulfite + 2-Biphenylol  (cytosol)
   Genes: 33962_._3_._peg_._2286

Toluene degradation
1. (3S)-3-Hydroxyacyl-CoA:NAD+ oxidoreductase (rxn03860_c), EC 1.1.1.35
   NAD + (Hydroxymethylphenyl)succinyl-CoA ⇌ NADH + H+ + Benzoylsuccinyl-CoA  (cytosol)
   Genes: 33962_._3_._peg_._2065 or 33962_._3_._peg_._2386

Carotenoid biosynthesis
1. violaxanthin-neoxanthin isomerase (epoxide-opening) (rxn04757_c), EC 5.3.99.9
   Violaxanthin ⇌ Neoxanthin  (cytosol)
   Genes: 33962_._3_._peg_._1281 or 33962_._3_._peg_._1475 or 33962_._3_._peg_._2126
2. violaxanthin-neoxanthin isomerase (epoxide-opening) (rxn04760_c), EC 5.3.99.9
   9'-cis-Neoxanthin ⇌ 9-cis-Violaxanthin  (cytosol)
   Genes: 33962_._3_._peg_._1281 or 33962_._3_._peg_._1475 or 33962_._3_._peg_._2126

Cyanoamino acid metabolism
1. (Z)-phenylacetaldehyde-oxime hydro-lyase (rxn07454_c), EC 4.99.1.7
   (Z)-Phenylacetaldehyde oxime ⇌ H2O + Benzyl cyanide  (cytosol)
   Genes: 33962_._3_._peg_._138

Metabolism of xenobiotics by cytochrome P450
1. Trichloroethanol:NAD+ oxidoreductase (rxn04908_c), EC 1.1.1.1
   NADH + H+ + Chloral hydrate ⇌ H2O + NAD + Trichloroethanol  (cytosol)
   Genes: 33962_._3_._peg_._1234 or 33962_._3_._peg_._1976 or 33962_._3_._peg_._521 or 33962_._3_._peg_._761 or 33962_._3_._peg_._830

Glycosphingolipid biosynthesis - ganglio series
1. CMP-N-acetylneuraminate:alpha-N-acetylneuraminyl-2,3-beta-D-galactoside alpha-2,8-N-acetylneuraminyltransferase (rxn06735_c), EC 2.4.99.8
   CMP-N-acetylneuraminate + GM3 ⇌ CMP + H+ + GD3  (cytosol)
   Genes: 33962_._3_._peg_._469

Zeatin biosynthesis
1. 2-Isopentenyl-diphosphate:ATP delta2-isopentenyltransferase (rxn07841_c), EC 2.5.1.-, 2.5.1.112
   ATP + DMAPP ⇌ PPi + H+ + Isopentenyl-ATP  (cytosol)
   Genes: 33962_._3_._peg_._707
2. 2-Isopentenyl-diphosphate:ADP delta2-isopentenyltransferase (rxn07842_c), EC 2.5.1.-, 2.5.1.112
   ADP + DMAPP ⇌ PPi + H+ + Isopentenyl-ADP  (cytosol)
   Genes: 33962_._3_._peg_._707

L-lysine biosynthesis V
1. rxn04658 (rxn04658_c), EC 1.2.1.-
   NADPH + H+ + N2-Acetyl-L-aminoadipyl-delta-phosphate → NADP + Phosphate + N2-Acetyl-L-aminoadipate semialdehyde  (cytosol)
   Genes: 33962_._3_._peg_._1122

Sesquiterpenoid and triterpenoid biosynthesis
1. (2E,6E)-farnesyl-diphosphate lyase [(3E,6E)-alpha-farnesene-forming] (rxn14294_c), EC 4.2.3.46
   Farnesyldiphosphate ⇌ PPi + H+ + alpha-Farnesene  (cytosol)
   Genes: 33962_._3_._peg_._293

superpathway of cytosolic glycolysis (plants), pyruvate dehydrogenase and TCA cycle
1. 2-Oxoglutarate dehydrogenase complex (rxn08094_c), EC 1.2.1.M9, 1.2.4.2, 1.8.1.4
   NAD + CoA + 2-Oxoglutarate ⇌ NADH + CO2 + Succinyl-CoA  (cytosol)
   Genes: 33962_._3_._peg_._1834

Drug metabolism - other enzymes
1. 5-fluorouridine monophosphate:diphosphate phospho-alpha-D-ribosyl-transferase (rxn11759_c), EC 2.4.2.10
   PRPP + 5-FU ⇌ PPi + 5-Fluorouridine monophosphate  (cytosol)
   Genes: 33962_._3_._peg_._46
2. 5'-deoxy-5-fluorocytidine aminohydrolase (rxn11749_c), EC 3.5.4.5
   H2O + H+ + 5'-Deoxy-5-fluorocytidine ⇌ NH3 + Doxifluridine  (cytosol)
   Genes: 33962_._3_._peg_._472

Styrene degradation
1. AMID5 (rxn03839_c), EC 3.5.1.4
   H2O + Acrylamide → NH3 + Acrylate  (cytosol)
   Genes: 33962_._3_._peg_._236

C5-Branched dibasic acid metabolism
1. methyloxaloacetate carboxy-lyase (2-oxobutanoate-forming) (rxn00736_c), EC 4.1.1.3
   CO2 + 2-Oxobutyrate ⇌ H+ + Methyloxaloacetate  (cytosol)
   Genes: 33962_._3_._peg_._679

Tyrosine metabolism
1. 4-Hydroxyphenylpyruvate:oxygen oxidoreductase (decarboxylating) (rxn00033_c), EC 1.2.3.13
   O2 + 2 p-hydroxyphenylpyruvate ⇌ 2 CO2 + 2 4-Hydroxyphenylacetate  (cytosol)
   Genes: 33962_._3_._peg_._1767 or 33962_._3_._peg_._1768 or 33962_._3_._peg_._1785
2. 3,4-Dihydroxyphenylethyleneglycol:NAD+ oxidoreductase (rxn03333_c), EC 1.1.1.1
   NAD + 3,4-Dihydroxyphenylethyleneglycol ⇌ NADH + H+ + 3,4-Dihydroxymandelaldehyde  (cytosol)
   Genes: 33962_._3_._peg_._1234 or 33962_._3_._peg_._1976 or 33962_._3_._peg_._521 or 33962_._3_._peg_._761 or 33962_._3_._peg_._830

sedoheptulose bisphosphate bypass
1. ATP:Sedoheptulose 7-phosphate 1-phosphotransferase (rxn01343_c), EC 2.7.1.11
   ATP + Sedoheptulose7-phosphate ⇌ ADP + H+ + Sedoheptulose 1,7-bisphosphate  (cytosol)
   Genes: 33962_._3_._peg_._1318 or 33962_._3_._peg_._1909

pentose phosphate pathway (oxidative branch) I
1. D-glucose-6-phosphate:NADP+ 1-oxidoreductase (rxn00604_c), EC 1.1.1.363, 1.1.1.49
   NADP + D-glucose-6-phosphate ⇌ NADPH + H+ + 6-phospho-D-glucono-1-5-lactone  (cytosol)
   Genes: 33962_._3_._peg_._774

superpathway of pentose and pentitol degradation
1. D-Arabinonate hydro-lyase (rxn02172_c), EC 4.2.1.5
   D-Arabinonate ⇌ H2O + 2-Dehydro-3-deoxy-D-xylonate  (cytosol)
   Genes: 33962_._3_._peg_._1750

enterobacterial common antigen biosynthesis
1. UDP-N-acetyl-D-glucosamine:undecaprenyl-phosphate N-acetyl-D-glucosamine phosphotransferase (rxn08040_c), EC 2.7.8.33
   UDP-N-acetylglucosamine + Undecaprenylphosphate → UMP + Undecaprenyl diphospho N-acetyl-glucosamine  (cytosol)

L-isoleucine degradation I
1. (S)-3-methyl-2-oxopentanoate:NAD+ 2-oxidoreductase (CoA-methylbutanoylating) (rxn02269_c), EC 1.2.1.-, 1.2.1.25
   NAD + CoA + 3MOP → NADH + CO2 + 2-Methylbutyryl-CoA  (cytosol)

L-leucine degradation I
1. 4-methyl-2-oxopentanoate:NAD+ oxidoreductase (CoA-mehtylpropanoylating) (rxn01207_c), EC 1.2.1.25
   NAD + CoA + 4MOP → NADH + CO2 + Isovaleryl-CoA  (cytosol)

glycine betaine biosynthesis IV (from glycine)
1. S-adenosyl-L-methionine:N,N-dimethylglycine N-methyltransferase (rxn05011_c), EC 2.1.1.-, 2.1.1.157, 2.1.1.161
   S-Adenosyl-homocysteine + H+ + BET → S-Adenosyl-L-methionine + Dimethylglycine  (cytosol)
2. S-adenosyl-L-methionine:sarcosine N-methyltransferase (rxn05010_c), EC 2.1.1.-, 2.1.1.156, 2.1.1.157
   S-Adenosyl-homocysteine + H+ + Dimethylglycine → S-Adenosyl-L-methionine + Sarcosine  (cytosol)